Cysteine Metabolism in Rhodococcus jostii RHA1
Subsystem of EMBL GEMs Rhodococcus jostii RHA1, a genome-scale metabolic model of Rhodococcus jostii RHA1. It holds 9 reactions and 18 genes.
The model file names no subsystems; reactions are grouped by the subsystem or pathway that their identifiers have in BiGG, VMH, KEGG or MetaCyc, so a group may be only a fragment of its pathway.

1. Alanyl aminopeptidase (cys-gly) (AMPTASECG), EC 3.4.13.18
   Cys-Gly + H2O -> L-Cysteine + Glycine  (cytosol)
   Genes: WP_011594264.1 or WP_016879922.1

2. Cysteine Desulfhydrase (CYSDS), EC 4.4.1.8
   L-Cysteine + H2O -> Hydrogen sulfide + Ammonium + Pyruvate  (cytosol)
   Genes: WP_011598382.1

3. Cysteine synthase (CYSS), EC 2.5.1.65
   O-Acetyl-L-serine + Hydrogen sulfide -> Acetate + L-Cysteine + H+  (cytosol)
   Genes: WP_009474134.1 or WP_011594698.1 or WP_011594890.1

4. Sulfate adenyltransferase (SADT2), EC 2.7.7.4
   ATP + GTP + H2O + Sulfate -> Adenosine 5'-phosphosulfate + GDP + Phosphate + Diphosphate  (cytosol)
   Genes: WP_005252203.1 or (WP_011594497.1 and WP_011594498.1)

5. Adenylyl-sulfate kinase (ADSK), EC 2.7.1.25
   Adenosine 5'-phosphosulfate + ATP -> ADP + H+ + 3'-Phosphoadenylyl sulfate  (cytosol)
   Genes: WP_011597643.1 or (WP_011594497.1 and WP_011594498.1)

6. Phosphoadenylyl-sulfate reductase (thioredoxin) (PAPSR), EC 1.8.4.8
   3'-Phosphoadenylyl sulfate + Reduced thioredoxin -> 2 H+ + Adenosine 3',5'-bisphosphate + Sulfite + Oxidized thioredoxin  (cytosol)
   Genes: WP_007297768.1 or WP_009476733.1 or WP_011600268.1 or WP_011600289.1 or WP_050787250.1 or (WP_007297768.1 and WP_011600268.1) or (WP_009476733.1 and WP_011600268.1) or (WP_011600268.1 and WP_081437575.1)

7. 3',5'-bisphosphate nucleotidase (BPNT), EC 3.1.3.7
   H2O + Adenosine 3',5'-bisphosphate -> AMP + Phosphate  (cytosol)
   Genes: WP_011594496.1

8. Sulfite reductase  NADPH2 (SULR), EC 1.8.1.2
   5 H+ + 3 NADPH + Sulfite -> 3 H2O + Hydrogen sulfide + 3 NADP+  (cytosol)
   Genes: WP_011594723.1

9. Serine O-acetyltransferase (SERAT), EC 2.3.1.30
   Acetyl-CoA + L-Serine <-> O-Acetyl-L-serine + CoA  (cytosol)

Genes: WP_011597643.1, WP_011594497.1, WP_011594498.1, WP_011594264.1, WP_016879922.1, WP_011594496.1, WP_011598382.1, WP_009474134.1, WP_011594698.1, WP_011594890.1, WP_007297768.1, WP_009476733.1, WP_011600268.1, WP_011600289.1, WP_050787250.1, WP_081437575.1, WP_005252203.1, WP_011594723.1